Responses to stimuli: abiotic stimuli and stresses

Organism: Dioscorea rotundata
Source: Plant Reactome R-DRO-8932729; GO: response to stimulus (GO:0050896)

Inferred computationally, by protein orthology, from the curated rice pathway; names of forms and residue numbers follow that pathway's proteins.

Child pathways:
- Response to cold temperature
- Response to phosphate deficiency
- Response to submergence
- Response to Drought
- Flowering under drought stress
- Response to heavy metals
- Response to salinity
- Gravitropism under normal or artificial gravity environments

Members (sub-pathways included) (135): DRNTG_00877, DRNTG_01357, DRNTG_02892, DRNTG_03701, DRNTG_05468, DRNTG_06954, DRNTG_12042, DRNTG_14868, DRNTG_17673, DRNTG_19350, DRNTG_21242, DRNTG_22427, DRNTG_29045, DRNTG_29412, DRNTG_32659, DRNTG_33586, DRNTG_34990, DRNTG_35440, DRNTG_35441, LOC120249749, LOC120249779, LOC120249942, LOC120249952, LOC120250064, LOC120250084, LOC120250229, LOC120250413, LOC120250599, LOC120250608, LOC120251481, LOC120251483, LOC120251600, LOC120251661, LOC120251765, LOC120252704, LOC120252817, LOC120252875, LOC120253045, LOC120253399, LOC120253464, LOC120253832, LOC120253880, LOC120254057, LOC120254058, LOC120254519, LOC120256458, LOC120256468, LOC120257999, LOC120258060, LOC120258819, LOC120259198, LOC120259221, LOC120259273, LOC120259380, LOC120259873, LOC120259997, LOC120260530, LOC120260602, LOC120260687, LOC120261240, LOC120261270, LOC120261632, LOC120261770, LOC120261831, LOC120262220, LOC120262431, LOC120262938, LOC120262991, LOC120263410, LOC120263581, LOC120263638, LOC120263800, LOC120264328, LOC120264375, LOC120264767, LOC120264853, LOC120264911, LOC120265436, LOC120265694, LOC120265724, LOC120265979, LOC120266421, LOC120266975, LOC120267095, LOC120267507, LOC120267558, LOC120268234, LOC120268818, LOC120268903, LOC120269196, LOC120270182, LOC120270732, LOC120271466, LOC120271467, LOC120271502, LOC120272002, LOC120272050, LOC120272139, LOC120272149, LOC120272373, LOC120272456, LOC120273535, LOC120273601, LOC120273636, LOC120273827, LOC120273856, LOC120274012, LOC120275090, LOC120275696, LOC120275820, LOC120275869, LOC120276531, LOC120276991, LOC120277277, LOC120277318, LOC120277483, LOC120277961, LOC120278183, LOC120278753, LOC120279111, LOC120279163, LOC120279341, LOC120280175, LOC120280261, LOC120280570, LOC120280713, LOC120282048, LOC120282049, LOC120282364, LOC120283294, LOC120283308, LOC120283427, LOC120283435, LOC120283473, LOC120283813
Oryza sativa Japonica Group genes: RBOHE, RBOHF